Fe-Mo cofactor biosynthesis in Prevotella amnii DNF00058

Class: Cofactor biosynthesis. Proteins placed by automatic annotation (unreviewed entries).

Other members. Genes: HMPREF9302_10310 (A0A096ASL7), HMPREF9302_09350 (A0A096AVY4), HMPREF9302_09100 (A0A096AW96), HMPREF9302_09080 (A0A096C7U3), HMPREF9302_10085 (A0A096CYJ4)
